Lipid metabolism > glycerolipid biosynthesis > phosphatidylcholine > choline homeostasis > phosphocholine phosphatase
Cenchrus purpureus, MapMan bin assignment (PLAZA 5.0)

Identifier: 5.2.5.5.1
Parent bin: Lipid metabolism > glycerolipid biosynthesis > phosphatidylcholine > choline homeostasis

Genes assigned to this bin (7):
- GWHGAORA031814
- GWHGAORA044639
- GWHGAORA015929
- GWHGAORA032511
- GWHGAORA058933
- GWHGAORA043849
- GWHGAORA031784
